Organism: Plasmodium inui San Antonio 1. Proteins placed by automatic annotation (unreviewed entries).

Sub-pathway: malonyl-CoA from acetyl-CoA
Step 1 of 1: biotin carboxylase (EC 6.3.4.14); acetyl-CoA carboxylase (EC 6.4.1.2). Genes: C922_00087 (W7AK68)
  N(6)-biotinyl-L-lysyl-[protein] + hydrogencarbonate + ATP = N(6)-carboxybiotinyl-L-lysyl-[protein] + ADP + phosphate + H(+) [RHEA:13501]
  hydrogencarbonate + acetyl-CoA + ATP = malonyl-CoA + ADP + phosphate + H(+) [RHEA:11308]

Pathway: malonyl-CoA biosynthesis (lipid metabolism) in Plasmodium inui San Antonio 1.
